Organism: Natrinema halophilum. Proteins placed by automatic annotation (unreviewed entries).

Sub-pathway: acetate and pyruvate from L-glutamate
Step 1 of 4: methylaspartate mutase (EC 5.4.99.1). Genes: glmS (HYG82_09960, A0A7D5H7D4), glmS (HYG82_17330, A0A7D5K841), glmE (HYG82_17325, A0A7D5KYD1)
  (2S,3S)-3-methyl-L-aspartate = L-glutamate [RHEA:12857]
Step 2 of 4: methylaspartate ammonia-lyase (EC 4.3.1.2). Genes: HYG82_17320 (A0A7D5KEZ6)
  (2S,3S)-3-methyl-L-aspartate = mesaconate + NH4(+) [RHEA:12829]

Pathway: L-glutamate degradation via mesaconate pathway (amino-acid degradation) in Natrinema halophilum.
